Organism: Mus musculus (translated from human by orthology)
Modification: phosphorylation
Evidence: text mining, prediction, high-throughput screens or automatic expansion of pathway diagrams; not curated as such by hand; the effect may be indirect

Proteins and sites reported downstream:
[this protein]: Ser1033 [RLIMS-P; PMID 26052940]

Upstream protein: Ulk2
Protein name: Serine/threonine-protein kinase ULK2